Regulon: PGSC0003DMG400007036 targets
Species: Solanum tuberosum
Database: PlantRegMap
Method: promoter scan with the factor's binding motif, no further support

Genes with the motif in their promoter (595):
PGSC0003DMG400038226, PGSC0003DMG400004807, PGSC0003DMG400025035, PGSC0003DMG400041558, PGSC0003DMG400034913, PGSC0003DMG400037202, PGSC0003DMG400036650, PGSC0003DMG400018665, PGSC0003DMG400037126, PGSC0003DMG400012572, PGSC0003DMG400035026, PGSC0003DMG400028926, PGSC0003DMG400041078, PGSC0003DMG400005867, PGSC0003DMG400019277, PGSC0003DMG400035275, PGSC0003DMG400010724, PGSC0003DMG400005773, PGSC0003DMG400026701, PGSC0003DMG401002024, PGSC0003DMG400031789, PGSC0003DMG400005901, PGSC0003DMG400046149, PGSC0003DMG400044788, PGSC0003DMG400044155,
PGSC0003DMG400037765, PGSC0003DMG400043279, PGSC0003DMG400012580, PGSC0003DMG400038944, PGSC0003DMG400034500, PGSC0003DMG400038055, PGSC0003DMG400020831, PGSC0003DMG400023371, PGSC0003DMG400019660, PGSC0003DMG400036874, PGSC0003DMG400046279, PGSC0003DMG400017420, PGSC0003DMG400002403, PGSC0003DMG400010893, PGSC0003DMG400046448, PGSC0003DMG400044236, PGSC0003DMG400013983, PGSC0003DMG400028668, PGSC0003DMG400015128, PGSC0003DMG400002831, PGSC0003DMG400047024, PGSC0003DMG400010855, PGSC0003DMG400005354, PGSC0003DMG401025960, PGSC0003DMG400032113,
PGSC0003DMG402028588, PGSC0003DMG400005324, PGSC0003DMG400041207, PGSC0003DMG400042108, PGSC0003DMG402017754, PGSC0003DMG400042877, PGSC0003DMG400021329, PGSC0003DMG400021801, PGSC0003DMG400020488, PGSC0003DMG400020399, PGSC0003DMG401020596, PGSC0003DMG400021265, PGSC0003DMG400038514, PGSC0003DMG400042533, PGSC0003DMG400001063, PGSC0003DMG400046764, PGSC0003DMG400044979, PGSC0003DMG400008356, PGSC0003DMG400020821, PGSC0003DMG400013891, PGSC0003DMG400047013, PGSC0003DMG400017259, PGSC0003DMG400028958, PGSC0003DMG400016168, PGSC0003DMG400029515,
PGSC0003DMG400015874, PGSC0003DMG400012919, PGSC0003DMG400044627, PGSC0003DMG400006331, PGSC0003DMG400000667, PGSC0003DMG400011337, PGSC0003DMG400038409, PGSC0003DMG400025169, PGSC0003DMG400041506, PGSC0003DMG401009896, PGSC0003DMG400027807, PGSC0003DMG400013406, PGSC0003DMG400019924, PGSC0003DMG400024241, PGSC0003DMG400004746, PGSC0003DMG400015660, PGSC0003DMG400029524, PGSC0003DMG400044174, PGSC0003DMG400046239, PGSC0003DMG400015954, PGSC0003DMG400028771, PGSC0003DMG400041739, PGSC0003DMG400022897, PGSC0003DMG400026163, PGSC0003DMG400038949,
PGSC0003DMG400023483, PGSC0003DMG401013914, PGSC0003DMG400039861, PGSC0003DMG400044678, PGSC0003DMG400032262, PGSC0003DMG400003257, PGSC0003DMG400023216, PGSC0003DMG400021099, PGSC0003DMG400008488, PGSC0003DMG400047202, PGSC0003DMG400039766, PGSC0003DMG400034671, PGSC0003DMG400030853, PGSC0003DMG400030646, PGSC0003DMG400016880, PGSC0003DMG400004844, PGSC0003DMG400043191, PGSC0003DMG400040204, PGSC0003DMG400044077, PGSC0003DMG400043013, PGSC0003DMG400006990, PGSC0003DMG400042761, PGSC0003DMG400004895, PGSC0003DMG400018956, PGSC0003DMG400034653,
PGSC0003DMG400004599, PGSC0003DMG400015236, PGSC0003DMG400040631, PGSC0003DMG400017966, PGSC0003DMG400011549, PGSC0003DMG400031376, PGSC0003DMG400002408, PGSC0003DMG400036249, PGSC0003DMG400043794, PGSC0003DMG400016785, PGSC0003DMG400010295, PGSC0003DMG400040503, PGSC0003DMG400008145, PGSC0003DMG400006042, PGSC0003DMG400029723, PGSC0003DMG400016394, PGSC0003DMG400038135, PGSC0003DMG400046258, PGSC0003DMG400006170, PGSC0003DMG400026392, PGSC0003DMG400021741, PGSC0003DMG400036796, PGSC0003DMG400030270, PGSC0003DMG400040032, PGSC0003DMG400043947,
PGSC0003DMG400025776, PGSC0003DMG400013029, PGSC0003DMG400045568, PGSC0003DMG400044139, PGSC0003DMG400042311, PGSC0003DMG400041921, PGSC0003DMG400030613, PGSC0003DMG400006470, PGSC0003DMG400040240, PGSC0003DMG400040650, PGSC0003DMG400035672, PGSC0003DMG400035022, PGSC0003DMG400047279, PGSC0003DMG400040206, PGSC0003DMG400043617, PGSC0003DMG400006303, PGSC0003DMG400038271, PGSC0003DMG401025057, PGSC0003DMG400041338, PGSC0003DMG400046879, PGSC0003DMG400043658, PGSC0003DMG400023037, PGSC0003DMG400004583, PGSC0003DMG400004531, PGSC0003DMG400020209,
PGSC0003DMG400012943, PGSC0003DMG400044682, PGSC0003DMG400024513, PGSC0003DMG400038766, PGSC0003DMG400029540, PGSC0003DMG400046598, PGSC0003DMG400046877, PGSC0003DMG400020228, PGSC0003DMG400011114, PGSC0003DMG400024339, PGSC0003DMG400047332, PGSC0003DMG400044169, PGSC0003DMG400006150, PGSC0003DMG400008262, PGSC0003DMG400004662, PGSC0003DMG400024033, PGSC0003DMG400044873, PGSC0003DMG400004055, PGSC0003DMG400038328, PGSC0003DMG400032784, PGSC0003DMG400016008, PGSC0003DMG400027979, PGSC0003DMG400010967, PGSC0003DMG400038910, PGSC0003DMG400006040,
PGSC0003DMG400041190, PGSC0003DMG400018451, PGSC0003DMG400023564, PGSC0003DMG400042597, PGSC0003DMG400037813, PGSC0003DMG400046056, PGSC0003DMG400006187, PGSC0003DMG400009951, PGSC0003DMG400036772, PGSC0003DMG400044570, PGSC0003DMG400023803, PGSC0003DMG400024246, PGSC0003DMG400045693, PGSC0003DMG400016403, PGSC0003DMG400026963, PGSC0003DMG400034397, PGSC0003DMG400010715, PGSC0003DMG400037049, PGSC0003DMG400034383, PGSC0003DMG400035883, PGSC0003DMG400002026, PGSC0003DMG400045265, PGSC0003DMG400001789, PGSC0003DMG400036505, PGSC0003DMG400037782,
PGSC0003DMG400027142, PGSC0003DMG400044408, PGSC0003DMG402015315, PGSC0003DMG400023751, PGSC0003DMG400008712, PGSC0003DMG400001389, DFR, PGSC0003DMG400034951, PGSC0003DMG401016399, PGSC0003DMG400041732, PGSC0003DMG400038275, PGSC0003DMG400036090, PGSC0003DMG400042205, PGSC0003DMG400047090, PGSC0003DMG400009533, PGSC0003DMG400046376, PGSC0003DMG400041082, PGSC0003DMG400030682, PGSC0003DMG400009808, PGSC0003DMG400010911, PGSC0003DMG400024537, PGSC0003DMG400035246, PGSC0003DMG400035573, PGSC0003DMG400011309, PGSC0003DMG400002941,
PGSC0003DMG400041507, PGSC0003DMG401000287, PGSC0003DMG400039305, PGSC0003DMG400002039, PGSC0003DMG400000161, PGSC0003DMG400036508, PGSC0003DMG400013346, PGSC0003DMG400022725, PGSC0003DMG400045416, PGSC0003DMG400042028, PGSC0003DMG400024948, PGSC0003DMG400037921, PGSC0003DMG401014514, PGSC0003DMG400040691, PGSC0003DMG400008978, PGSC0003DMG400036192, PGSC0003DMG400020508, PGSC0003DMG400013357, PGSC0003DMG400007913, PGSC0003DMG400026611, PGSC0003DMG400011058, PGSC0003DMG400040897, PGSC0003DMG400025008, PGSC0003DMG402023117, PGSC0003DMG400013190,
PGSC0003DMG400024690, PGSC0003DMG400030571, PGSC0003DMG400010573, PGSC0003DMG400046356, PGSC0003DMG400045109, PGSC0003DMG400026477, PGSC0003DMG400029061, PGSC0003DMG400018090, PGSC0003DMG400023512, PGSC0003DMG400022465, PGSC0003DMG400020571, PGSC0003DMG402033574, PGSC0003DMG400001838, PGSC0003DMG400043696, PGSC0003DMG400046001, PGSC0003DMG400035600, PGSC0003DMG400025915, PGSC0003DMG400024267, PGSC0003DMG400036010, PGSC0003DMG400003001, PGSC0003DMG400026489, PGSC0003DMG400032567, PGSC0003DMG400041916, PGSC0003DMG400012404, PGSC0003DMG400022955,
PGSC0003DMG400039901, PGSC0003DMG400045545, PGSC0003DMG400038489, PGSC0003DMG400041130, PGSC0003DMG400044803, PGSC0003DMG400040974, PGSC0003DMG400008981, PGSC0003DMG400014714, PGSC0003DMG400000138, PGSC0003DMG400027891, PGSC0003DMG400043337, PGSC0003DMG400041266, PGSC0003DMG400000598, PGSC0003DMG400039663, PGSC0003DMG400044549, PGSC0003DMG400008579, PGSC0003DMG400041701, PGSC0003DMG400034373, PGSC0003DMG400034460, PGSC0003DMG400010497, PGSC0003DMG400030806, PGSC0003DMG400028648, PGSC0003DMG400029387, PGSC0003DMG400006780, PGSC0003DMG401028785,
PGSC0003DMG400046141, PGSC0003DMG400002330, PGSC0003DMG400044917, PGSC0003DMG402001828, PGSC0003DMG400035826, PGSC0003DMG400042184, PGSC0003DMG400015619, PGSC0003DMG400034494, PGSC0003DMG400041786, PGSC0003DMG400043615, PGSC0003DMG400001052, PGSC0003DMG400012155, PGSC0003DMG400036603, PGSC0003DMG400037722, PGSC0003DMG400019158, PGSC0003DMG400031074, PGSC0003DMG400005779, PGSC0003DMG400037163, PGSC0003DMG400039577, PGSC0003DMG400041547, PGSC0003DMG400014816, PGSC0003DMG400040811, PGSC0003DMG400006190, PGSC0003DMG400040917, PGSC0003DMG402021239,
PGSC0003DMG400002955, PGSC0003DMG400046041, PGSC0003DMG400011013, PGSC0003DMG400014420, PGSC0003DMG400036181, PGSC0003DMG400011655, PGSC0003DMG400005441, PGSC0003DMG400001297, PGSC0003DMG400035708, PGSC0003DMG400044874, PGSC0003DMG400045558, PGSC0003DMG400026846, PGSC0003DMG400036423, PGSC0003DMG400030318, PGSC0003DMG400027130, PGSC0003DMG400044042, PGSC0003DMG400007128, PGSC0003DMG400044375, PGSC0003DMG400014666, PGSC0003DMG400043110, STMYB44, PGSC0003DMG400043095, PGSC0003DMG402019252, PGSC0003DMG400041052, PGSC0003DMG400035907,
PGSC0003DMG400040341, PGSC0003DMG400045740, PGSC0003DMG400024240, PGSC0003DMG400034635, PGSC0003DMG400016196, PGSC0003DMG400027188, PGSC0003DMG400039746, PGSC0003DMG400022219, PGSC0003DMG402021159, PGSC0003DMG400026114, PGSC0003DMG401013923, PGSC0003DMG400036426, PGSC0003DMG400010129, PGSC0003DMG400029965, PGSC0003DMG401025318, PGSC0003DMG400017561, PGSC0003DMG400041202, PGSC0003DMG400044126, PGSC0003DMG400037997, PGSC0003DMG400042702, PGSC0003DMG400015637, PGSC0003DMG400039669, PGSC0003DMG400035520, PGSC0003DMG400046800, PGSC0003DMG400034793,
PGSC0003DMG400043939, PGSC0003DMG401029222, PGSC0003DMG400037533, PGSC0003DMG400040594, PGSC0003DMG400023462, PGSC0003DMG400028728, PGSC0003DMG400035313, PGSC0003DMG400042654, PGSC0003DMG400022190, PGSC0003DMG400038203, PGSC0003DMG400036326, PGSC0003DMG402033888, PGSC0003DMG400007121, PGSC0003DMG400001569, PGSC0003DMG400041550, PGSC0003DMG400033118, PGSC0003DMG400000247, PGSC0003DMG400034809, PGSC0003DMG400042939, PGSC0003DMG400029547, PGSC0003DMG400038398, PGSC0003DMG400017491, PGSC0003DMG400016367, PGSC0003DMG400043969, PGSC0003DMG400029337,
PGSC0003DMG400012687, PGSC0003DMG402019086, PGSC0003DMG400040428, PGSC0003DMG400045943, PGSC0003DMG400034812, PGSC0003DMG400014722, PGSC0003DMG402027371, PGSC0003DMG400038698, PGSC0003DMG400016417, PGSC0003DMG400044824, PGSC0003DMG402011998, PGSC0003DMG400038648, PGSC0003DMG400013499, PGSC0003DMG400002669, PGSC0003DMG400006793, PGSC0003DMG400042489, PGSC0003DMG401010673, PGSC0003DMG400045782, PGSC0003DMG400016130, PGSC0003DMG400035980, PGSC0003DMG400000150, PGSC0003DMG400013744, PGSC0003DMG400033055, PGSC0003DMG400043082, PGSC0003DMG403014139,
PGSC0003DMG400034871, PGSC0003DMG400039215, PGSC0003DMG400045299, PGSC0003DMG400021815, PGSC0003DMG400000718, PGSC0003DMG400034509, PGSC0003DMG400038157, PGSC0003DMG400028630, PGSC0003DMG400032778, PGSC0003DMG400000036, PGSC0003DMG400038806, PGSC0003DMG400039478, PGSC0003DMG400017562, PGSC0003DMG400007372, PGSC0003DMG400045755, PGSC0003DMG400007561, PGSC0003DMG402010991, PGSC0003DMG400008499, PGSC0003DMG401031484, PGSC0003DMG400045055, PGSC0003DMG400002014, PGSC0003DMG400013838, PGSC0003DMG400005795, PGSC0003DMG400040431, PGSC0003DMG400044310,
PGSC0003DMG400005969, PGSC0003DMG400037062, PGSC0003DMG400046661, PGSC0003DMG400037901, PGSC0003DMG400023576, PGSC0003DMG400001097, PGSC0003DMG400016860, PGSC0003DMG400028130, PGSC0003DMG400035105, PGSC0003DMG400000167, PGSC0003DMG400013851, PGSC0003DMG400011369, PGSC0003DMG400044567, PGSC0003DMG400046844, PGSC0003DMG402019061, PGSC0003DMG400017502, PGSC0003DMG400036902, PGSC0003DMG400000806, PGSC0003DMG400027268, PGSC0003DMG400021140, PGSC0003DMG400037005, PGSC0003DMG400039074, PGSC0003DMG400022468, PGSC0003DMG400037674, PGSC0003DMG400036864,
PGSC0003DMG400025090, PGSC0003DMG400039277, PGSC0003DMG400018269, PGSC0003DMG400034436, PGSC0003DMG400037774, PGSC0003DMG400020005, PGSC0003DMG400010037, PGSC0003DMG400014507, PGSC0003DMG400028318, PGSC0003DMG400010713, PGSC0003DMG400000360, PGSC0003DMG400025751, PGSC0003DMG400020496, PGSC0003DMG400035916, PGSC0003DMG401024975, PGSC0003DMG400010426, PGSC0003DMG400030721, PGSC0003DMG400035172, PGSC0003DMG400044868, PGSC0003DMG400045128, PGSC0003DMG400039353, PGSC0003DMG400024976, PGSC0003DMG400045722, PGSC0003DMG400039522, PGSC0003DMG400009957,
PGSC0003DMG400021363, PGSC0003DMG400008931, PGSC0003DMG400006094, PGSC0003DMG400046795, PGSC0003DMG400045817, PGSC0003DMG400029807, PGSC0003DMG400027382, PGSC0003DMG400001361, PGSC0003DMG400027940, PGSC0003DMG402016407, PGSC0003DMG400004273, PGSC0003DMG400012319, PGSC0003DMG400043280, PGSC0003DMG400039887, PGSC0003DMG403027860, PGSC0003DMG400040113, PGSC0003DMG400034684, PGSC0003DMG400040070, PGSC0003DMG400013757, PGSC0003DMG400018315, PGSC0003DMG400029750, PGSC0003DMG400036972, PGSC0003DMG400029688, PGSC0003DMG400035100, PGSC0003DMG400045512,
PGSC0003DMG401003815, PGSC0003DMG400003362, PGSC0003DMG402003830, PGSC0003DMG400032276, PGSC0003DMG400042468, PGSC0003DMG400035797, PGSC0003DMG400027278, PGSC0003DMG400009907, PGSC0003DMG400003129, PGSC0003DMG400016673, PGSC0003DMG400039333, PGSC0003DMG400009106, PGSC0003DMG400040135, PGSC0003DMG400040294, PGSC0003DMG400030840, PGSC0003DMG400023033, PGSC0003DMG400006241, PGSC0003DMG400015724, PGSC0003DMG400047272, PGSC0003DMG400039450, PGSC0003DMG400015736, PGSC0003DMG400035188, PGSC0003DMG400002539, PGSC0003DMG400011347, PGSC0003DMG400007144,
PGSC0003DMG400011332, PGSC0003DMG400035419, PGSC0003DMG400046250, PGSC0003DMG400008917, PGSC0003DMG400008166, PGSC0003DMG400017604, PGSC0003DMG400036138, PGSC0003DMG400037560, PGSC0003DMG400026483, PGSC0003DMG400034375, PGSC0003DMG400016607, PGSC0003DMG400021282, PGSC0003DMG400029290, PGSC0003DMG400029754, PGSC0003DMG400035527, PGSC0003DMG402031076, PGSC0003DMG400046372, PGSC0003DMG400044189, PGSC0003DMG400037568, PGSC0003DMG400046822
